Lipoate biosynthesis in Chamaesiphon minutus PCC 6605

Genome GCF_000317145.1 (Cyanobacteriota); 3 of 3 orthologous groups present.

- LipA, Lipoate synthase (COG0320; EC 2.8.1.8): CHA6605_RS18215 (WP_015160872.1, 290 aa), CHA6605_RS25470 (WP_015162249.1, 299 aa)
  [[Fe-S] cluster scaffold protein carrying a second [4Fe-4S](2+) cluster] + N(6)-octanoyl-L-lysyl-[protein] + 2 oxidized [2Fe-2S]-[ferredoxin] + 2 S-adenosyl-L-methionine + 4 H(+) = [[Fe-S] cluster scaffold protein] + N(6)-[(R)-dihydrolipoyl]-L-lysyl-[protein] + 4 Fe(3+) + 2 hydrogen sulfide + 2 5'-deoxyadenosine + 2 L-methionine + 2 reduced [2Fe-2S]-[ferredoxin]
- LipB, Lipoate-protein ligase B (COG0321; EC 2.3.1.181): CHA6605_RS26160 (WP_015162389.1, 229 aa)
  octanoyl-[ACP] + L-lysyl-[protein] = N(6)-octanoyl-L-lysyl-[protein] + holo-[ACP] + H(+)
- LplA, Lipoate-protein ligase A (COG0095; EC 6.3.1.20): CHA6605_RS13985 (WP_315874946.1, 227 aa)
  L-lysyl-[lipoyl-carrier protein] + (R)-lipoate + ATP = N(6)-[(R)-lipoyl]-L-lysyl-[lipoyl-carrier protein] + AMP + diphosphate + H(+)
